Organism: Streptomyces alkaliphilus. Proteins placed by automatic annotation (unreviewed entries).

Other members. Genes: pafA (FNQ90_06105, A0A7W3TBB6)

Pathway: protein pupylation (protein modification) in Streptomyces alkaliphilus.
